Gut microbiome atlas model msp_1488: Xylene degradation
Organism: unclassified Bacteroidales (metagenomic species pangenome msp_1488)
4 reactions.
The model file names no subsystems; reactions are grouped by the subsystem or pathway that their identifiers have in BiGG, VMH, KEGG or MetaCyc, so a group may be only a fragment of its pathway.

reaction | equation | compartment | EC | gene rule | PMID
benzoate 1,2-dioxygenase | NADH + O2 + H+ + Toluate -> NAD + 4-Methylcyclohexa-3,5-diene-1,2-cis-diol-1-carboxylic acid | cytosol | 1.14.12.-, 1.14.12.10 | - | -
rxn03603 | NADPH + O2 + H+ + Toluate -> NADP + 4-Methylcyclohexa-3,5-diene-1,2-cis-diol-1-carboxylic acid | cytosol | 1.14.12.- | - | -
rxn03728 | NADH + O2 + H+ + o-Toluate -> NAD + 1,2-Dihydroxy-6-methylcyclohexa-3,5-dienecarboxylate | cytosol | 1.14.12.- | - | -
benzoate 1,2-dioxygenase | NADH + O2 + H+ + m-toluate -> NAD + 1,2-Dihydroxy-3-methylcyclohexa-3,5-dienecarboxylate | cytosol | 1.14.12.-, 1.14.12.10 | - | -